AGORA2 Parabacteroides sp D13: Pyrimidine synthesis
Organism: Parabacteroides sp D13
11 reactions and 19 genes.
Reactions are grouped by the subsystem they have in other AGORA2 strains.

- 2 ATP + L-glutamine + Water + Bicarbonate -> 2 ADP + Carbamoyl phosphate + L-glutamate + 2 proton + hydrogenphosphate in the cytoplasm. Carbamoyl-Phosphate Synthase (Glutamine-Hydrolysing) (EC 6.3.5.5), encoded by 563193.3.1332_4.peg or 563193.3.1333_1.peg or 563193.3.2074_1.peg or 563193.3.264_1.peg. Rhea 18636; KEGG R00575; MetaNetX MNXR96485.
- L-aspartate + Carbamoyl phosphate -> N-Carbamoyl-L-aspartate + proton + hydrogenphosphate in the cytoplasm. aspartate carbamoyltransferase (EC 2.1.3.2), encoded by 563193.3.1554_5.peg. Rhea 20016; KEGG R01397; MetaNetX MNXR96080.
- (S)-dihydroorotate + Water <-> N-Carbamoyl-L-aspartate + proton in the cytoplasm. Dihydroorotase (EC 3.5.2.3), encoded by 563193.3.2334_6.peg. Rhea 24299; KEGG R01993; MetaNetX MNXR97428.
- ATP + L-glutamine + Water + UTP -> ADP + CTP + L-glutamate + 2 proton + hydrogenphosphate in the cytoplasm. CTP Synthase (Glutamine) (EC 6.3.4.2), encoded by 563193.3.2619_19.peg. Rhea 26429; KEGG R00573; MetaNetX MNXR96945.
- (S)-dihydroorotate + O2 -> Hydrogen peroxide + Orotate in the cytoplasm. (S)-Dihydroorotateoxygen oxidoreductase (EC 1.3.3.1), encoded by 563193.3.peg.1849 and 563193.3.peg.1850. MetaNetX MNXR1569.
- Orotate + 5-Phospho-alpha-D-ribose 1-diphosphate -> Orotidine 5-phosphate + Diphosphate in the cytoplasm. Orotidine-5-phosphate pyrophosphate phosphoribosyltransferase (EC 2.4.2.10), encoded by 563193.3.538_13.peg. MetaNetX MNXR69599.
- proton + Orotidine 5-phosphate -> Carbon dioxide + UMP in the cytoplasm. Orotidine-5-Phosphate Decarboxylase (EC 4.1.1.23), encoded by 563193.3.3058_14.peg. Rhea 11599; KEGG R00965; MetaNetX MNXR102190.
- ATP + Uridine -> ADP + proton + UMP in the cytoplasm. Uridine Kinase (ATP:Uridine) (EC 2.7.1.213, 2.7.1.48), encoded by 563193.3.peg.1055 or 563193.3.peg.1527. KEGG R00964; MetaNetX MNXR105162.
- GTP + Uridine -> GDP + proton + UMP in the cytoplasm. uridine kinase (GTP:Uridine) (EC 2.7.1.48), encoded by 563193.3.peg.1055 or 563193.3.peg.1527. KEGG R00968; MetaNetX MNXR105163.
- ITP(3-) + Uridine -> proton + IDP(3-) + UMP in the cytoplasm. uridine kinase (ITP:Uridine) (EC 2.7.1.48), encoded by 563193.3.peg.1055 or 563193.3.peg.1527. KEGG R00970; MetaNetX MNXR105164.
- alpha-D-Ribose 5-phosphate + uracil <-> Water + Pseudouridine 5-phosphate in the cytoplasm. yUMP synthetase (EC 4.2.1.70), encoded by (563193.3.peg.2790 and 563193.3.peg.3241) or (563193.3.peg.2980 and 563193.3.peg.3643 and 563193.3.peg.584 and 563193.3.peg.649). MetaNetX MNXR70083.